Organism: Daucus carota
Source: PlantRegMap (part 1 of 3)
Method: promoter scan with the factor's binding motif, no further support

Genes with the motif in their promoter (5196):
DCAR_000072, DCAR_000082, DCAR_000116, DCAR_000118, DCAR_000125, DCAR_000127, DCAR_000141, DCAR_000144, DCAR_000195, DCAR_000205, DCAR_000208, DCAR_000243, DCAR_000306, DCAR_000320, DCAR_000323, DCAR_000358, DCAR_000362, DCAR_000378, DCAR_000380, DCAR_000465, DCAR_000517, DCAR_000520, DCAR_000524, DCAR_000535, DCAR_000538,
DCAR_000548, DCAR_000549, DCAR_000552, DCAR_000554, DCAR_000555, DCAR_000564, DCAR_000569, DCAR_000578, DCAR_000590, DCAR_000617, DCAR_000639, DCAR_000643, DCAR_000645, DCAR_000646, DCAR_000651, DCAR_000652, DCAR_000654, DCAR_000660, DCAR_000667, DCAR_000675, DCAR_000676, DCAR_000680, DCAR_000684, DCAR_000685, DCAR_000686,
DCAR_000691, DCAR_000696, DCAR_000704, DCAR_000710, DCAR_000723, DCAR_000729, DCAR_000740, DCAR_000743, DCAR_000747, DCAR_000753, DCAR_000755, DCAR_000759, DCAR_000760, DCAR_000761, DCAR_000764, DCAR_000774, DCAR_000778, DCAR_000779, DCAR_000780, DCAR_000785, DCAR_000786, DCAR_000794, DCAR_000797, DCAR_000804, DCAR_000811,
DCAR_000821, DCAR_000835, DCAR_000861, DCAR_000864, DCAR_000893, DCAR_000896, DCAR_000910, DCAR_000916, DCAR_000926, DCAR_000927, DCAR_000944, DCAR_000957, DCAR_000958, DCAR_000959, DCAR_000963, DCAR_000965, DCAR_000968, DCAR_000970, DCAR_000985, DCAR_000991, DCAR_000997, DCAR_001005, DCAR_001021, DCAR_001036, DCAR_001051,
DCAR_001063, DCAR_001078, DCAR_001079, DCAR_001105, DCAR_001108, DCAR_001122, DCAR_001129, DCAR_001130, DCAR_001138, DCAR_001140, DCAR_001141, DCAR_001144, DCAR_001146, DCAR_001159, DCAR_001162, DCAR_001170, DCAR_001172, DCAR_001198, DCAR_001208, DCAR_001210, DCAR_001213, DCAR_001214, DCAR_001216, DCAR_001219, DCAR_001223,
DCAR_001231, DCAR_001232, DCAR_001233, DCAR_001235, DCAR_001242, DCAR_001245, DCAR_001250, DCAR_001251, DCAR_001252, DCAR_001257, DCAR_001262, DCAR_001274, DCAR_001277, DCAR_001279, DCAR_001282, DCAR_001283, DCAR_001287, DCAR_001293, DCAR_001294, DCAR_001297, DCAR_001310, DCAR_001311, DCAR_001317, DCAR_001322, DCAR_001351,
DCAR_001354, DCAR_001359, DCAR_001361, DCAR_001368, DCAR_001372, DCAR_001374, DCAR_001376, DCAR_001378, DCAR_001384, DCAR_001395, DCAR_001398, DCAR_001403, DCAR_001405, DCAR_001409, DCAR_001423, DCAR_001424, DCAR_001435, DCAR_001436, DCAR_001439, DCAR_001440, DCAR_001447, DCAR_001460, DCAR_001467, DCAR_001474, DCAR_001481,
DCAR_001486, DCAR_001487, DCAR_001489, DCAR_001493, DCAR_001503, DCAR_001509, DCAR_001510, DCAR_001516, DCAR_001518, DCAR_001524, DCAR_001525, DCAR_001526, DCAR_001541, DCAR_001547, DCAR_001554, DCAR_001561, DCAR_001563, DCAR_001567, DCAR_001571, DCAR_001574, DCAR_001579, DCAR_001583, DCAR_001595, DCAR_001599, DCAR_001610,
DCAR_001616, DCAR_001618, DCAR_001619, DCAR_001625, DCAR_001634, DCAR_001639, DCAR_001641, DCAR_001648, DCAR_001655, DCAR_001665, DCAR_001668, DCAR_001677, DCAR_001683, DCAR_001684, DCAR_001685, DCAR_001686, DCAR_001703, DCAR_001715, DCAR_001719, DCAR_001729, DCAR_001732, DCAR_001734, DCAR_001736, DCAR_001742, DCAR_001748,
DCAR_001751, DCAR_001760, DCAR_001765, DCAR_001767, DCAR_001775, DCAR_001782, DCAR_001787, DCAR_001793, DCAR_001801, DCAR_001807, DCAR_001812, DCAR_001817, DCAR_001819, DCAR_001828, DCAR_001834, DCAR_001836, DCAR_001841, DCAR_001848, DCAR_001850, DCAR_001851, DCAR_001852, DCAR_001853, DCAR_001857, DCAR_001890, DCAR_001898,
DCAR_001912, DCAR_001921, DCAR_001927, DCAR_001937, DCAR_001941, DCAR_001946, DCAR_001965, DCAR_001978, DCAR_001979, DCAR_001980, DCAR_001981, DCAR_001983, DCAR_001986, DCAR_001989, DCAR_002005, DCAR_002010, DCAR_002015, DCAR_002026, DCAR_002029, DCAR_002030, DCAR_002039, DCAR_002044, DCAR_002047, DCAR_002049, DCAR_002059,
DCAR_002067, DCAR_002068, DCAR_002069, DCAR_002070, DCAR_002080, DCAR_002082, DCAR_002108, DCAR_002114, DCAR_002128, DCAR_002130, DCAR_002131, DCAR_002144, DCAR_002148, DCAR_002152, DCAR_002155, DCAR_002156, DCAR_002171, DCAR_002179, DCAR_002183, DCAR_002197, DCAR_002200, DCAR_002201, DCAR_002212, DCAR_002225, DCAR_002232,
DCAR_002233, DCAR_002235, DCAR_002237, DCAR_002238, DCAR_002241, DCAR_002255, DCAR_002264, DCAR_002265, DCAR_002272, DCAR_002276, DCAR_002282, DCAR_002284, DCAR_002290, DCAR_002293, DCAR_002313, DCAR_002314, DCAR_002316, DCAR_002330, DCAR_002333, DCAR_002335, DCAR_002350, DCAR_002353, DCAR_002355, DCAR_002364, DCAR_002366,
DCAR_002372, DCAR_002385, DCAR_002390, DCAR_002396, DCAR_002411, DCAR_002412, DCAR_002418, DCAR_002423, DCAR_002444, DCAR_002459, DCAR_002474, DCAR_002486, DCAR_002487, DCAR_002488, DCAR_002498, DCAR_002499, DCAR_002500, DCAR_002501, DCAR_002503, DCAR_002505, DCAR_002510, DCAR_002521, DCAR_002524, DCAR_002525, DCAR_002560,
DCAR_002563, DCAR_002588, DCAR_002601, DCAR_002613, DCAR_002632, DCAR_002633, DCAR_002636, DCAR_002652, DCAR_002660, DCAR_002665, DCAR_002667, DCAR_002673, DCAR_002674, DCAR_002676, DCAR_002687, DCAR_002688, DCAR_002690, DCAR_002691, DCAR_002700, DCAR_002704, DCAR_002717, DCAR_002721, DCAR_002731, DCAR_002736, DCAR_002738,
DCAR_002741, DCAR_002749, DCAR_002750, DCAR_002754, DCAR_002761, DCAR_002771, DCAR_002777, DCAR_002778, DCAR_002800, DCAR_002801, DCAR_002802, DCAR_002813, DCAR_002817, DCAR_002820, DCAR_002825, DCAR_002826, DCAR_002827, DCAR_002844, DCAR_002849, DCAR_002855, DCAR_002864, DCAR_002865, DCAR_002888, DCAR_002898, DCAR_002901,
DCAR_002903, DCAR_002916, DCAR_002919, DCAR_002931, DCAR_002945, DCAR_002946, DCAR_002949, DCAR_002956, DCAR_002963, DCAR_002970, DCAR_002978, DCAR_002980, DCAR_002981, DCAR_002999, DCAR_003002, DCAR_003008, DCAR_003011, DCAR_003022, DCAR_003044, DCAR_003045, DCAR_003048, DCAR_003049, DCAR_003059, DCAR_003063, DCAR_003068,
DCAR_003078, DCAR_003102, DCAR_003103, DCAR_003107, DCAR_003119, DCAR_003123, DCAR_003127, DCAR_003132, DCAR_003134, DCAR_003135, DCAR_003139, DCAR_003156, DCAR_003159, DCAR_003160, DCAR_003163, DCAR_003175, DCAR_003181, DCAR_003202, DCAR_003203, DCAR_003206, DCAR_003207, DCAR_003218, DCAR_003222, DCAR_003230, DCAR_003239,
DCAR_003242, DCAR_003258, DCAR_003260, DCAR_003266, DCAR_003277, DCAR_003284, DCAR_003285, DCAR_003286, DCAR_003288, DCAR_003289, DCAR_003292, DCAR_003300, DCAR_003301, DCAR_003302, DCAR_003304, DCAR_003307, DCAR_003313, DCAR_003322, DCAR_003326, DCAR_003340, DCAR_003342, DCAR_003343, DCAR_003350, DCAR_003353, DCAR_003358,
DCAR_003379, DCAR_003387, DCAR_003388, DCAR_003390, DCAR_003395, DCAR_003397, DCAR_003407, DCAR_003409, DCAR_003410, DCAR_003423, DCAR_003429, DCAR_003430, DCAR_003432, DCAR_003434, DCAR_003442, DCAR_003443, DCAR_003445, DCAR_003446, DCAR_003448, DCAR_003451, DCAR_003452, DCAR_003469, DCAR_003470, DCAR_003471, DCAR_003472,
DCAR_003477, DCAR_003497, DCAR_003499, DCAR_003501, DCAR_003511, DCAR_003517, DCAR_003534, DCAR_003536, DCAR_003537, DCAR_003538, DCAR_003543, DCAR_003546, DCAR_003547, DCAR_003553, DCAR_003557, DCAR_003562, DCAR_003565, DCAR_003570, DCAR_003581, DCAR_003585, DCAR_003587, DCAR_003590, DCAR_003603, DCAR_003617, DCAR_003642,
DCAR_003653, DCAR_003654, DCAR_003660, DCAR_003670, DCAR_003681, DCAR_003688, DCAR_003694, DCAR_003698, DCAR_003713, DCAR_003718, DCAR_003722, DCAR_003746, DCAR_003747, DCAR_003748, DCAR_003751, DCAR_003753, DCAR_003764, DCAR_003767, DCAR_003794, DCAR_003803, DCAR_003830, DCAR_003834, DCAR_003856, DCAR_003857, DCAR_003868,
DCAR_003881, DCAR_003887, DCAR_003889, DCAR_003891, DCAR_003895, DCAR_003903, DCAR_003907, DCAR_003908, DCAR_003910, DCAR_003911, DCAR_003913, DCAR_003918, DCAR_003920, DCAR_003926, DCAR_003929, DCAR_003930, DCAR_003934, DCAR_003943, DCAR_003944, DCAR_003949, DCAR_003957, DCAR_003979, DCAR_003982, DCAR_003990, DCAR_003999,
DCAR_004001, DCAR_004004, DCAR_004005, DCAR_004007, DCAR_004012, DCAR_004017, DCAR_004023, DCAR_004025, DCAR_004033, DCAR_004040, DCAR_004044, DCAR_004054, DCAR_004055, DCAR_004062, DCAR_004069, DCAR_004071, DCAR_004076, DCAR_004078, DCAR_004079, DCAR_004080, DCAR_004081, DCAR_004111, DCAR_004113, DCAR_004114, DCAR_004123,
DCAR_004135, DCAR_004146, DCAR_004147, DCAR_004151, DCAR_004157, DCAR_004160, DCAR_004166, DCAR_004170, DCAR_004182, DCAR_004200, DCAR_004203, DCAR_004204, DCAR_004206, DCAR_004207, DCAR_004209, DCAR_004214, DCAR_004224, DCAR_004227, DCAR_004233, DCAR_004238, DCAR_004243, DCAR_004248, DCAR_004259, DCAR_004260, DCAR_004264,
DCAR_004269, DCAR_004270, DCAR_004275, DCAR_004283, DCAR_004285, DCAR_004287, DCAR_004296, DCAR_004302, DCAR_004304, DCAR_004311, DCAR_004312, DCAR_004316, DCAR_004346, DCAR_004355, DCAR_004376, DCAR_004377, DCAR_004379, DCAR_004390, DCAR_004393, DCAR_004396, DCAR_004409, DCAR_004411, DCAR_004423, DCAR_004431, DCAR_004435,
DCAR_004440, DCAR_004444, DCAR_004445, DCAR_004448, DCAR_004449, DCAR_004450, DCAR_004452, DCAR_004454, DCAR_004458, DCAR_004461, DCAR_004466, DCAR_004469, DCAR_004484, DCAR_004489, DCAR_004494, DCAR_004495, DCAR_004496, DCAR_004500, DCAR_004504, DCAR_004512, DCAR_004516, DCAR_004529, DCAR_004536, DCAR_004537, DCAR_004547,
DCAR_004554, DCAR_004565, DCAR_004567, DCAR_004589, DCAR_004590, DCAR_004592, DCAR_004594, DCAR_004600, DCAR_004619, DCAR_004650, DCAR_004664, DCAR_004672, DCAR_004691, DCAR_004692, DCAR_004703, DCAR_004709, DCAR_004712, DCAR_004718, DCAR_004722, DCAR_004725, DCAR_004726, DCAR_004733, DCAR_004735, DCAR_004740, DCAR_004742,
DCAR_004747, DCAR_004748, DCAR_004755, DCAR_004759, DCAR_004767, DCAR_004768, DCAR_004773, DCAR_004774, DCAR_004778, DCAR_004780, DCAR_004791, DCAR_004795, DCAR_004812, DCAR_004821, DCAR_004833, DCAR_004844, DCAR_004852, DCAR_004855, DCAR_004868, DCAR_004881, DCAR_004886, DCAR_004890, DCAR_004893, DCAR_004899, DCAR_004900,
DCAR_004908, DCAR_004910, DCAR_004926, DCAR_004927, DCAR_004929, DCAR_004930, DCAR_004931, DCAR_004933, DCAR_004936, DCAR_004937, DCAR_004951, DCAR_004961, DCAR_004994, DCAR_004995, DCAR_005003, DCAR_005004, DCAR_005013, DCAR_005023, DCAR_005025, DCAR_005037, DCAR_005038, DCAR_005040, DCAR_005044, DCAR_005048, DCAR_005056,
DCAR_005064, DCAR_005065, DCAR_005075, DCAR_005077, DCAR_005080, DCAR_005086, DCAR_005108, DCAR_005111, DCAR_005124, DCAR_005125, DCAR_005127, DCAR_005130, DCAR_005135, DCAR_005136, DCAR_005145, DCAR_005148, DCAR_005150, DCAR_005154, DCAR_005164, DCAR_005166, DCAR_005171, DCAR_005183, DCAR_005189, DCAR_005202, DCAR_005204,
DCAR_005219, DCAR_005220, DCAR_005221, DCAR_005222, DCAR_005231, DCAR_005237, DCAR_005241, DCAR_005251, DCAR_005253, DCAR_005274, DCAR_005279, DCAR_005280, DCAR_005285, DCAR_005291, DCAR_005292, DCAR_005296, DCAR_005297, DCAR_005319, DCAR_005327, DCAR_005333, DCAR_005342, DCAR_005346, DCAR_005360, DCAR_005372, DCAR_005381,
DCAR_005385, DCAR_005387, DCAR_005394, DCAR_005400, DCAR_005401, DCAR_005404, DCAR_005406, DCAR_005411, DCAR_005414, DCAR_005422, DCAR_005423, DCAR_005428, DCAR_005432, DCAR_005437, DCAR_005438, DCAR_005440, DCAR_005452, DCAR_005459, DCAR_005470, DCAR_005483, DCAR_005492, DCAR_005511, DCAR_005514, DCAR_005521, DCAR_005522,
DCAR_005532, DCAR_005537, DCAR_005577, DCAR_005578, DCAR_005579, DCAR_005585, DCAR_005587, DCAR_005588, DCAR_005593, DCAR_005596, DCAR_005597, DCAR_005603, DCAR_005608, DCAR_005611, DCAR_005623, DCAR_005624, DCAR_005629, DCAR_005640, DCAR_005667, DCAR_005678, DCAR_005680, DCAR_005684, DCAR_005689, DCAR_005691, DCAR_005699,
DCAR_005705, DCAR_005718, DCAR_005719, DCAR_005721, DCAR_005728, DCAR_005750, DCAR_005753, DCAR_005754, DCAR_005758, DCAR_005766, DCAR_005770, DCAR_005782, DCAR_005801, DCAR_005802, DCAR_005803, DCAR_005810, DCAR_005817, DCAR_005820, DCAR_005825, DCAR_005831, DCAR_005835, DCAR_005837, DCAR_005843, DCAR_005845, DCAR_005851,
DCAR_005865, DCAR_005866, DCAR_005873, DCAR_005880, DCAR_005887, DCAR_005890, DCAR_005916, DCAR_005917, DCAR_005926, DCAR_005928, DCAR_005931, DCAR_005932, DCAR_005937, DCAR_005948, DCAR_005951, DCAR_005967, DCAR_005976, DCAR_005988, DCAR_006001, DCAR_006003, DCAR_006022, DCAR_006031, DCAR_006035, DCAR_006038, DCAR_006039,
DCAR_006045, DCAR_006051, DCAR_006055, DCAR_006061, DCAR_006062, DCAR_006071, DCAR_006074, DCAR_006092, DCAR_006105, DCAR_006106, DCAR_006108, DCAR_006110, DCAR_006128, DCAR_006130, DCAR_006140, DCAR_006144, DCAR_006151, DCAR_006158, DCAR_006159, DCAR_006160, DCAR_006162, DCAR_006178, DCAR_006182, DCAR_006189, DCAR_006190,
DCAR_006193, DCAR_006197, DCAR_006201, DCAR_006203, DCAR_006212, DCAR_006213, DCAR_006220, DCAR_006234, DCAR_006238, DCAR_006240, DCAR_006243, DCAR_006254, DCAR_006264, DCAR_006268, DCAR_006280, DCAR_006289, DCAR_006305, DCAR_006306, DCAR_006308, DCAR_006314, DCAR_006325, DCAR_006332, DCAR_006360, DCAR_006364, DCAR_006368,
DCAR_006375, DCAR_006376, DCAR_006377, DCAR_006380, DCAR_006384, DCAR_006388, DCAR_006389, DCAR_006390, DCAR_006399, DCAR_006411, DCAR_006415, DCAR_006428, DCAR_006432, DCAR_006438, DCAR_006444, DCAR_006452, DCAR_006464, DCAR_006467, DCAR_006470, DCAR_006479, DCAR_006481, DCAR_006485, DCAR_006490, DCAR_006491, DCAR_006497,
DCAR_006504, DCAR_006508, DCAR_006513, DCAR_006517, DCAR_006519, DCAR_006524, DCAR_006533, DCAR_006542, DCAR_006548, DCAR_006550, DCAR_006552, DCAR_006558, DCAR_006559, DCAR_006560, DCAR_006563, DCAR_006570, DCAR_006577, DCAR_006579, DCAR_006592, DCAR_006601, DCAR_006607, DCAR_006610, DCAR_006616, DCAR_006618, DCAR_006625,
DCAR_006627, DCAR_006630, DCAR_006639, DCAR_006644, DCAR_006645, DCAR_006647, DCAR_006652, DCAR_006655, DCAR_006667, DCAR_006675, DCAR_006676, DCAR_006681, DCAR_006683, DCAR_006685, DCAR_006694, DCAR_006697, DCAR_006703, DCAR_006714, DCAR_006717, DCAR_006718, DCAR_006722, DCAR_006725, DCAR_006726, DCAR_006732, DCAR_006744,
DCAR_006745, DCAR_006748, DCAR_006752, DCAR_006755, DCAR_006756, DCAR_006759, DCAR_006770, DCAR_006771, DCAR_006789, DCAR_006791, DCAR_006807, DCAR_006812, DCAR_006814, DCAR_006818, DCAR_006819, DCAR_006824, DCAR_006828, DCAR_006829, DCAR_006835, DCAR_006862, DCAR_006865, DCAR_006866, DCAR_006868, DCAR_006872, DCAR_006873,
DCAR_006874, DCAR_006875, DCAR_006880, DCAR_006882, DCAR_006885, DCAR_006888, DCAR_006889, DCAR_006894, DCAR_006900, DCAR_006902, DCAR_006906, DCAR_006910, DCAR_006918, DCAR_006926, DCAR_006932, DCAR_006938, DCAR_006943, DCAR_006946, DCAR_006949, DCAR_006952, DCAR_006957, DCAR_006965, DCAR_006968, DCAR_006973, DCAR_006976,
DCAR_006977, DCAR_006982, DCAR_006992, DCAR_007002, DCAR_007030, DCAR_007034, DCAR_007037, DCAR_007039, DCAR_007046, DCAR_007074, DCAR_007076, DCAR_007090, DCAR_007091, DCAR_007093, DCAR_007099, DCAR_007108, DCAR_007109, DCAR_007112, DCAR_007115, DCAR_007116, DCAR_007119, DCAR_007124, DCAR_007132, DCAR_007146, DCAR_007148,
DCAR_007153, DCAR_007168, DCAR_007177, DCAR_007178, DCAR_007179, DCAR_007184, DCAR_007185, DCAR_007216, DCAR_007223, DCAR_007225, DCAR_007238, DCAR_007242, DCAR_007244, DCAR_007247, DCAR_007252, DCAR_007254, DCAR_007262, DCAR_007267, DCAR_007269, DCAR_007278, DCAR_007282, DCAR_007283, DCAR_007285, DCAR_007287, DCAR_007305,
DCAR_007314, DCAR_007318, DCAR_007320, DCAR_007322, DCAR_007325, DCAR_007330, DCAR_007336, DCAR_007338, DCAR_007344, DCAR_007348, DCAR_007355, DCAR_007361, DCAR_007362, DCAR_007365, DCAR_007370, DCAR_007383, DCAR_007386, DCAR_007395, DCAR_007400, DCAR_007413, DCAR_007420, DCAR_007421, DCAR_007425, DCAR_007438, DCAR_007446,
DCAR_007458, DCAR_007463, DCAR_007473, DCAR_007476, DCAR_007477, DCAR_007479, DCAR_007486, DCAR_007502, DCAR_007508, DCAR_007509, DCAR_007510, DCAR_007514, DCAR_007515, DCAR_007521, DCAR_007523, DCAR_007526, DCAR_007560, DCAR_007563, DCAR_007570, DCAR_007576, DCAR_007577, DCAR_007582, DCAR_007585, DCAR_007587, DCAR_007589,
DCAR_007590, DCAR_007593, DCAR_007604, DCAR_007613, DCAR_007619, DCAR_007620, DCAR_007633, DCAR_007638, DCAR_007642, DCAR_007647, DCAR_007648, DCAR_007650, DCAR_007652, DCAR_007662, DCAR_007664, DCAR_007688, DCAR_007689, DCAR_007697, DCAR_007701, DCAR_007708, DCAR_007711, DCAR_007715, DCAR_007724, DCAR_007733, DCAR_007734,
DCAR_007735, DCAR_007737, DCAR_007743, DCAR_007751, DCAR_007757, DCAR_007772, DCAR_007777, DCAR_007796, DCAR_007798, DCAR_007805, DCAR_007809, DCAR_007811, DCAR_007830, DCAR_007831, DCAR_007833, DCAR_007839, DCAR_007844, DCAR_007859, DCAR_007863, DCAR_007868, DCAR_007877, DCAR_007880, DCAR_007883, DCAR_007885, DCAR_007901,
DCAR_007904, DCAR_007906, DCAR_007907, DCAR_007913, DCAR_007918, DCAR_007922, DCAR_007930, DCAR_007939, DCAR_007945, DCAR_007949, DCAR_007959, DCAR_007962, DCAR_007976, DCAR_007977, DCAR_008001, DCAR_008002, DCAR_008011, DCAR_008012, DCAR_008015, DCAR_008018, DCAR_008023, DCAR_008024, DCAR_008043, DCAR_008045, DCAR_008050,
DCAR_008062, DCAR_008071, DCAR_008082, DCAR_008087, DCAR_008097, DCAR_008127, DCAR_008128, DCAR_008134, DCAR_008154, DCAR_008158, DCAR_008159, DCAR_008161, DCAR_008166, DCAR_008176, DCAR_008181, DCAR_008187, DCAR_008188, DCAR_008196, DCAR_008200, DCAR_008204, DCAR_008224, DCAR_008230, DCAR_008238, DCAR_008246, DCAR_008247,
DCAR_008254, DCAR_008266, DCAR_008270, DCAR_008276, DCAR_008286, DCAR_008291, DCAR_008292, DCAR_008293, DCAR_008303, DCAR_008309, DCAR_008313, DCAR_008321, DCAR_008326, DCAR_008328, DCAR_008329, DCAR_008330, DCAR_008337, DCAR_008349, DCAR_008356, DCAR_008363, DCAR_008365, DCAR_008367, DCAR_008388, DCAR_008403, DCAR_008405,
DCAR_008410, DCAR_008413, DCAR_008428, DCAR_008432, DCAR_008433, DCAR_008435, DCAR_008450, DCAR_008454, DCAR_008460, DCAR_008465, DCAR_008468, DCAR_008482, DCAR_008491, DCAR_008494, DCAR_008502, DCAR_008505, DCAR_008508, DCAR_008511, DCAR_008517, DCAR_008524, DCAR_008537, DCAR_008538, DCAR_008542, DCAR_008543, DCAR_008544,
DCAR_008552, DCAR_008557, DCAR_008562, DCAR_008565, DCAR_008566, DCAR_008567, DCAR_008581, DCAR_008590, DCAR_008592, DCAR_008601, DCAR_008606, DCAR_008611, DCAR_008612, DCAR_008614, DCAR_008615, DCAR_008622, DCAR_008624, DCAR_008629, DCAR_008635, DCAR_008636, DCAR_008637, DCAR_008653, DCAR_008655, DCAR_008661, DCAR_008664,
DCAR_008665, DCAR_008675, DCAR_008676, DCAR_008677, DCAR_008679, DCAR_008691, DCAR_008693, DCAR_008694, DCAR_008701, DCAR_008703, DCAR_008704, DCAR_008707, DCAR_008710, DCAR_008716, DCAR_008717, DCAR_008720, DCAR_008723, DCAR_008726, DCAR_008727, DCAR_008728, DCAR_008734, DCAR_008736, DCAR_008743, DCAR_008746, DCAR_008753,
DCAR_008756, DCAR_008759, DCAR_008768, DCAR_008773, DCAR_008778, DCAR_008781, DCAR_008783, DCAR_008784, DCAR_008786, DCAR_008789, DCAR_008796, DCAR_008811, DCAR_008821, DCAR_008848, DCAR_008854, DCAR_008855, DCAR_008856, DCAR_008858, DCAR_008863, DCAR_008868, DCAR_008872, DCAR_008892, DCAR_008893, DCAR_008899, DCAR_008900,
DCAR_008908, DCAR_008916, DCAR_008917, DCAR_008922, DCAR_008923, DCAR_008928, DCAR_008932, DCAR_008933, DCAR_008938, DCAR_008957, DCAR_008980, DCAR_008993, DCAR_009003, DCAR_009004, DCAR_009018, DCAR_009021, DCAR_009025, DCAR_009030, DCAR_009037, DCAR_009042, DCAR_009045, DCAR_009057, DCAR_009068, DCAR_009069, DCAR_009070,
DCAR_009075, DCAR_009084, DCAR_009088, DCAR_009095, DCAR_009097, DCAR_009103, DCAR_009107, DCAR_009125, DCAR_009126, DCAR_009140, DCAR_009172, DCAR_009176, DCAR_009189, DCAR_009190, DCAR_009195, DCAR_009206, DCAR_009207, DCAR_009208, DCAR_009212, DCAR_009214, DCAR_009215, DCAR_009216, DCAR_009219, DCAR_009229, DCAR_009230,
DCAR_009238, DCAR_009257, DCAR_009260, DCAR_009264, DCAR_009271, DCAR_009275, DCAR_009278, DCAR_009291, DCAR_009294, DCAR_009297, DCAR_009310, DCAR_009312, DCAR_009318, DCAR_009319, DCAR_009321, DCAR_009328, DCAR_009329, DCAR_009330, DCAR_009337, DCAR_009346, DCAR_009355, DCAR_009359, DCAR_009373, DCAR_009378, DCAR_009383,
DCAR_009395, DCAR_009396, DCAR_009398, DCAR_009412, DCAR_009425, DCAR_009438, DCAR_009448, DCAR_009460, DCAR_009479, DCAR_009483, DCAR_009485, DCAR_009486, DCAR_009496, DCAR_009509, DCAR_009519, DCAR_009520, DCAR_009529, DCAR_009533, DCAR_009536, DCAR_009538, DCAR_009548, DCAR_009550, DCAR_009571, DCAR_009593, DCAR_009602,
DCAR_009617, DCAR_009623, DCAR_009647, DCAR_009658, DCAR_009672, DCAR_009687, DCAR_009689, DCAR_009692, DCAR_009696, DCAR_009702, DCAR_009709, DCAR_009710, DCAR_009717, DCAR_009718, DCAR_009720, DCAR_009734, DCAR_009771, DCAR_009774, DCAR_009776, DCAR_009777, DCAR_009790, DCAR_009795, DCAR_009807, DCAR_009833, DCAR_009840,
DCAR_009847, DCAR_009855, DCAR_009864, DCAR_009865, DCAR_009874, DCAR_009901, DCAR_009904, DCAR_009913, DCAR_009922, DCAR_009951, DCAR_009955, DCAR_009964, DCAR_009965, DCAR_009971, DCAR_009986, DCAR_009997, DCAR_010004, DCAR_010016, DCAR_010027, DCAR_010031, DCAR_010061, DCAR_010062, DCAR_010069, DCAR_010076, DCAR_010079,
DCAR_010087, DCAR_010088, DCAR_010089, DCAR_010095, DCAR_010098, DCAR_010106, DCAR_010109, DCAR_010114, DCAR_010124, DCAR_010125, DCAR_010126, DCAR_010130, DCAR_010133, DCAR_010134, DCAR_010135, DCAR_010138, DCAR_010139, DCAR_010141, DCAR_010153, DCAR_010165, DCAR_010190, DCAR_010192, DCAR_010207, DCAR_010217, DCAR_010218,
DCAR_010220, DCAR_010224, DCAR_010231, DCAR_010242, DCAR_010258, DCAR_010277, DCAR_010281, DCAR_010287, DCAR_010292, DCAR_010300, DCAR_010306, DCAR_010307, DCAR_010308, DCAR_010312, DCAR_010316, DCAR_010325, DCAR_010327, DCAR_010329, DCAR_010334, DCAR_010339, DCAR_010348, DCAR_010358, DCAR_010378, DCAR_010381, DCAR_010386,
DCAR_010395, DCAR_010397, DCAR_010405, DCAR_010430, DCAR_010434, DCAR_010447, DCAR_010450, DCAR_010454, DCAR_010467, DCAR_010473, DCAR_010478, DCAR_010482, DCAR_010488, DCAR_010489, DCAR_010497, DCAR_010512, DCAR_010514, DCAR_010519, DCAR_010528, DCAR_010530, DCAR_010531, DCAR_010534, DCAR_010538, DCAR_010545, DCAR_010547,
DCAR_010550, DCAR_010557, DCAR_010568, DCAR_010576, DCAR_010577, DCAR_010605, DCAR_010613, DCAR_010619, DCAR_010628, DCAR_010629, DCAR_010633, DCAR_010634, DCAR_010637, DCAR_010638, DCAR_010640, DCAR_010652, DCAR_010658, DCAR_010659, DCAR_010661, DCAR_010665, DCAR_010677, DCAR_010691, DCAR_010721, DCAR_010735, DCAR_010739,
DCAR_010753, DCAR_010764, DCAR_010765, DCAR_010771, DCAR_010773, DCAR_010774, DCAR_010779, DCAR_010783, DCAR_010789, DCAR_010790, DCAR_010791, DCAR_010795, DCAR_010798, DCAR_010816, DCAR_010821, DCAR_010825, DCAR_010828, DCAR_010838, DCAR_010852, DCAR_010854, DCAR_010856, DCAR_010871, DCAR_010874, DCAR_010886, DCAR_010896,
DCAR_010909, DCAR_010913, DCAR_010921, DCAR_010922, DCAR_010931, DCAR_010936, DCAR_010937, DCAR_010947, DCAR_010959, DCAR_010979, DCAR_010980, DCAR_010982, DCAR_011005, DCAR_011008, DCAR_011009, DCAR_011011, DCAR_011022, DCAR_011027, DCAR_011035, DCAR_011036, DCAR_011039, DCAR_011040, DCAR_011052, DCAR_011054, DCAR_011056,
DCAR_011061, DCAR_011069, DCAR_011079, DCAR_011080, DCAR_011083, DCAR_011097, DCAR_011104, DCAR_011113, DCAR_011119, DCAR_011128, DCAR_011132, DCAR_011138, DCAR_011140, DCAR_011141, DCAR_011148, DCAR_011159, DCAR_011162, DCAR_011167, DCAR_011170, DCAR_011180, DCAR_011184, DCAR_011187, DCAR_011189, DCAR_011198, DCAR_011201,
DCAR_011210, DCAR_011212, DCAR_011232, DCAR_011233, DCAR_011246, DCAR_011250, DCAR_011251, DCAR_011265, DCAR_011270, DCAR_011279, DCAR_011283, DCAR_011289, DCAR_011291, DCAR_011294, DCAR_011295, DCAR_011306, DCAR_011313, DCAR_011320, DCAR_011321, DCAR_011322, DCAR_011326, DCAR_011329, DCAR_011336, DCAR_011337, DCAR_011347

Regulon: DCAR_017498 targets
